Organism: Suttonella indologenes. Proteins placed by automatic annotation (unreviewed entries).

Member: 4-hydroxybenzoate polyprenyltransferase (EC 2.5.1.39). Genes: ubiA (NCTC10717_02025, A0A380N2C5)
  all-trans-octaprenyl diphosphate + 4-hydroxybenzoate = 4-hydroxy-3-(all-trans-octaprenyl)benzoate + diphosphate [RHEA:27782]
Member: 2-methoxy-6-polyprenyl-1,4-benzoquinol methylase (EC 2.1.1.201); demethylmenaquinone methyltransferase (EC 2.1.1.163). Genes: ubiE (NCTC10717_01168, A0A380MXZ9)
  a 2-methoxy-6-(all-trans-polyprenyl)benzene-1,4-diol + S-adenosyl-L-methionine = a 5-methoxy-2-methyl-3-(all-trans-polyprenyl)benzene-1,4-diol + S-adenosyl-L-homocysteine + H(+) [RHEA:28286]
  a 2-demethylmenaquinol + S-adenosyl-L-methionine = a menaquinol + S-adenosyl-L-homocysteine + H(+) [RHEA:42640]
Other members. Genes: ubiH (NCTC10717_00453, A0A380MKZ9), ubiB (NCTC10717_01170, A0A380MZ82)

Pathway: ubiquinone biosynthesis (cofactor biosynthesis) in Suttonella indologenes.
